PlantSEED subsystem: UDP-D-glucuronate, UDP-D-xylose and UDP-D-apiose biosynthesis

Organism: Medicago truncatula. PlantSEED functional roles with their genes and reactions; genes were assigned by protein similarity to curated Arabidopsis enzymes.

UDP-glucose dehydrogenase (EC 1.1.1.22)
  genes: Medtr5g043970.1, Medtr4g109360.2, Medtr4g082990.1, Medtr7g012950.1
  H2O + 2 NAD + UDP-glucose <=> 2 NADH + 3 H+ + UDPglucuronate
UDP-glucuronate decarboxylase (EC 4.1.1.35)
  genes: Medtr4g056100.1, Medtr4g053420.1, Medtr1g108530.1, Medtr1g107455.1, Medtr1g088480.1, Medtr4g120030.1, Medtr2g096660.1, Medtr1g067530.1, Medtr4g063600.4
  H+ + UDPglucuronate => CO2 + UDP-xylose
UDP-sugar pyrophosphorylase (EC 2.7.7.64)
  genes: Medtr3g088650.1, Medtr4g094668.1
  UTP + H+ + beta-L-Arabinose 1-phosphate <=> PPi + UDP-L-ARABINOSE
  PPi + UDPgalacturonate <=> UTP + H+ + D-Galacturonate 1-phosphate
  UTP + H+ + 1-Phospho-alpha-D-glucuronate <=> PPi + UDPglucuronate
UDP-D-apiose synthase (EC 4.1.1.-)
  genes: Medtr4g056100.1, Medtr4g053420.1, Medtr1g108530.1, Medtr1g107455.1
  H+ + UDPglucuronate <=> CO2 + UDP-apiose
Inositol oxygenase (EC 1.13.99.1)
  genes: Medtr8g102150.1, Medtr8g015220.1
  O2 + L-Inositol => H2O + H+ + beta-D-Glucuronic acid
Glucuronokinase (EC 2.7.1.43)
  genes: Medtr6g004430.1
  ATP + beta-D-Glucuronic acid <=> ADP + H+ + 1-Phospho-alpha-D-glucuronate

Class: Carbohydrates

MetaCyc pathways covered: UDP-α-D-xylose biosynthesis; UDP-α-D-glucuronate biosynthesis (from myo-inositol); UDP-D-apiose biosynthesis (from UDP-D-glucuronate)